Phosphatidylethanolamine biosynthesis in Pseudidiomarina insulisalsae

Class: Phospholipid metabolism. Proteins placed by automatic annotation (unreviewed entries).

Sub-pathway: phosphatidylethanolamine from CDP-diacylglycerol
Step 2 of 2: phosphatidylserine decarboxylase (EC 4.1.1.65). Genes: psd (CWI71_00175, A0A432YQ97)
  a 1,2-diacyl-sn-glycero-3-phospho-L-serine + H(+) = a 1,2-diacyl-sn-glycero-3-phosphoethanolamine + CO2 [RHEA:20828]
